Pyrimidine salvage in Ferribacterium limneticum 77

Genome GCF_020510565.1 (Betaproteobacteria); 3 of 11 orthologous groups present.

- SsnA, Cytosine deaminase (COG0402; EC 3.5.4.1): KI610_RS16095 (WP_226495966.1, 444 aa)
- PyrR, Uracil phosphoribosyltransferase (COG2065; EC 2.4.2.9): KI610_RS18480 (WP_226496404.1, 169 aa)
- NrdA, Ribonucleotide reductase alpha subunit (COG0209; EC 1.17.4.1): KI610_RS05050 (WP_226497578.1, 965 aa)
Not found in this genome: Cdd (COG0295), Upp (COG0035), Udk (COG0572), DeoA (COG0213), NrdB (COG0208), Tdk (COG1435), Udp (COG2820), URH1 (COG1957)
